L-arginine degradation via ADI pathway in Aliishimia ponticola

Class: Amino-acid degradation. Proteins placed by automatic annotation (unreviewed entries).

Sub-pathway: carbamoyl phosphate from L-arginine
Step 1 of 2: arginine deiminase (EC 3.5.3.6). Genes: arcA (E4Z66_08160, A0A4S4NBV5)
  L-arginine + H2O = L-citrulline + NH4(+) [RHEA:19597]
